A KEGG organism pathway
Organism: Schizosaccharomyces pombe (fission yeast) (Eukaryotes > Fungi > Ascomycetes > Schizosaccharomycetes)
Genes are placed on KEGG's reference pathway by orthology. The organism may not use every step.

Reaction sequence 1
1. L-Aspartate => 4-Phospho-L-aspartate. ATP + L-Aspartate <=> ADP + 4-Phospho-L-aspartate (R00480, EC 2.7.2.4). Catalysed by aspartate kinase: hom3 (2540602).
2. 4-Phospho-L-aspartate => L-Aspartate 4-semialdehyde. L-Aspartate 4-semialdehyde + Orthophosphate + NADP+ <=> 4-Phospho-L-aspartate + NADPH + H+ (R02291, EC 1.2.1.11). Catalysed by aspartate-semialdehyde dehydrogenase: hom2 (2539267).
3. L-Aspartate 4-semialdehyde <=> L-Homoserine. L-Homoserine + NAD+ <=> L-Aspartate 4-semialdehyde + NADH + H+ (R01773, EC 1.1.1.3). Catalysed by homoserine dehydrogenase: hom6 (2541148). Alternatively: L-Homoserine + NADP+ <=> L-Aspartate 4-semialdehyde + NADPH + H+ (R01775, EC 1.1.1.3). Catalysed by homoserine dehydrogenase: hom6.
4. L-Homoserine => O-Phospho-L-homoserine. ATP + L-Homoserine <=> ADP + O-Phospho-L-homoserine (R01771, EC 2.7.1.39). Catalysed by homoserine kinase: thr1 (2540857).
5. O-Phospho-L-homoserine => L-Threonine. O-Phospho-L-homoserine + H2O <=> L-Threonine + Orthophosphate (R01466, EC 4.2.3.1). Catalysed by threonine synthase: SPOM_SPAC9E9.06C (2542653).

Reaction sequence 2
1. 3-Phospho-D-glycerate <=> 3-Phosphonooxypyruvate. 3-Phospho-D-glycerate + NAD+ <=> 3-Phosphonooxypyruvate + NADH + H+ (R01513, EC 1.1.1.95). Catalysed by D-3-phosphoglycerate dehydrogenase / 2-oxoglutarate reductase: ser3 (2539490).
2. 3-Phosphonooxypyruvate <=> O-Phospho-L-serine. O-Phospho-L-serine + 2-Oxoglutarate <=> 3-Phosphonooxypyruvate + L-Glutamate (R04173, EC 2.6.1.52). Catalysed by phosphoserine aminotransferase: ser1 (2542269).
3. O-Phospho-L-serine => L-Serine. O-Phospho-L-serine + H2O <=> L-Serine + Orthophosphate (R00582, EC 3.1.3.3). Catalysed by phosphoserine phosphatase: ser2 (2540968).

Reaction sequence 3
1. Glycine + Lipoylprotein <=> [Protein]-S8-aminomethyldihydrolipoyllysine + CO2 (R03425, EC 1.4.4.2). Catalysed by glycine cleavage system P protein (glycine dehydrogenase): gcv2 (2542828).
2. [Protein]-S8-aminomethyldihydrolipoyllysine + Tetrahydrofolate <=> Dihydrolipoylprotein + 5,10-Methylenetetrahydrofolate + Ammonia (R04125, EC 2.1.2.10). Catalysed by glycine cleavage system T protein (aminomethyltransferase): gcv1 (2543195).
3. Dihydrolipoylprotein => Lipoylprotein. Dihydrolipoylprotein + NAD+ <=> Lipoylprotein + NADH + H+ (R03815, EC 1.8.1.4). Catalysed by dihydrolipoyl dehydrogenase: dld1 (2543269).
4. From the substrate of step 2: Glycine + Tetrahydrofolate => Ammonia + 5,10-Methylenetetrahydrofolate. Glycine + Tetrahydrofolate + NAD+ <=> 5,10-Methylenetetrahydrofolate + Ammonia + CO2 + NADH + H+ (R01221, EC 1.4.1.27). Catalysed by glycine cleavage system P protein (glycine dehydrogenase): gcv2; dihydrolipoyl dehydrogenase: dld1; glycine cleavage system T protein (aminomethyltransferase): gcv1; glycine cleavage system H protein: gcv3 (2541294).

Reaction sequence 4 (genes listed for only part of it)
1. Betaine => N,N-Dimethylglycine. Reaction R13016. No gene is listed for this step.
2. N,N-Dimethylglycine => Sarcosine. Reaction R01564 or R01565 or R13028. No gene is listed for this step.
3. Sarcosine => Glycine. Sarcosine + H2O + Oxygen <=> Glycine + Formaldehyde + Hydrogen peroxide (R00610, EC 1.5.3.1). Catalysed by sarcosine oxidase / L-pipecolate oxidase: fap1 (2540916).
4. Glycine <=> L-Serine. 5,10-Methylenetetrahydrofolate + Glycine + H2O <=> Tetrahydrofolate + L-Serine (R00945, EC 2.1.2.1). Catalysed by glycine hydroxymethyltransferase: shm1 (2542651), shm2 (2542242).
5. L-Serine => Pyruvate. L-Serine <=> Pyruvate + Ammonia (R00220, EC 4.3.1.19). Catalysed by threonine dehydratase: tda1 (2540162).

Further reactions
- Betaine aldehyde => Betaine. Betaine aldehyde + NAD+ + H2O <=> Betaine + NADH + 2 H+ (R02565, EC 1.2.1.8). Catalysed by betaine-aldehyde dehydrogenase: atd3 (2539264).
- Betaine aldehyde => Betaine. Betaine aldehyde + NADP+ + H2O <=> Betaine + NADPH + 2 H+ (R02566, EC 1.2.1.8). Catalysed by betaine-aldehyde dehydrogenase: atd3.
- L-Threonine <=> Glycine. L-Threonine <=> Glycine + Acetaldehyde (R00751, EC 4.1.2.48). Catalysed by threonine aldolase: gly1 (2541852).
- Glycine => Glyoxylate. Glycine + H2O + Oxygen <=> Glyoxylate + Ammonia + Hydrogen peroxide (R00366, EC 1.4.3.3). Catalysed by D-amino-acid oxidase: dao1 (2539033).
- Aminoacetone => Methylglyoxal. Aminoacetone + H2O + Oxygen <=> Methylglyoxal + Ammonia + Hydrogen peroxide (R02529, EC 1.4.3.21). Catalysed by primary-amine oxidase: cao1 (2541754), cao2 (2539624).
- Glycine => 5-Aminolevulinate. Succinyl-CoA + Glycine <=> 5-Aminolevulinate + CoA + CO2 (R00830, EC 2.3.1.37). Catalysed by 5-aminolevulinate synthase: hem1 (2542028).
- Glycine <=> L-Allothreonine. L-Allothreonine <=> Glycine + Acetaldehyde (R06171, EC 4.1.2.48). Catalysed by threonine aldolase: gly1.
- L-Allothreonine => L-2-Amino-3-oxobutanoic acid. L-Allothreonine + NADP+ <=> L-2-Amino-3-oxobutanoic acid + NADPH + H+ (R10851, EC 1.1.1.381). Catalysed by 3-hydroxy acid dehydrogenase / malonic semialdehyde reductase: SPOM_SPAC521.03 (2543461).
- L-Threonine => 2-Oxobutanoate. L-Threonine <=> 2-Oxobutanoate + Ammonia (R00996, EC 4.3.1.19). Catalysed by threonine dehydratase: tda1.
- L-Serine <=> D-Serine (R00589, EC 5.1.1.18). Catalysed by serine racemase: sry1 (2538738).
- D-Serine <=> Pyruvate. D-Serine <=> Pyruvate + Ammonia (R00221, EC 4.3.1.18). Catalysed by D-serine ammonia-lyase: SPOM_SPAC1039.06 (2542996).
- L-Serine => Phosphatidylserine. CDP-diacylglycerol + L-Serine <=> CMP + Phosphatidylserine (R01800, EC 2.7.8.8). Catalysed by CDP-diacylglycerol---serine O-phosphatidyltransferase: pps1 (2538911).
- L-Serine => L-Tryptophan. L-Serine + Indoleglycerol phosphate <=> L-Tryptophan + D-Glyceraldehyde 3-phosphate + H2O (R02722, EC 4.2.1.20). Catalysed by tryptophan synthase: trp2 (2542240).
- D-Glycerate => 3-Phospho-D-glycerate. ATP + D-Glycerate <=> ADP + 3-Phospho-D-glycerate (R01514, EC 2.7.1.31). Catalysed by D-glycerate 3-kinase: mug58 (2543381).
- 2-Phospho-D-glycerate <=> 3-Phospho-D-glycerate (R01518, EC 5.4.2.11). Catalysed by 2,3-bisphosphoglycerate-dependent phosphoglycerate mutase: gpm1 (2542085).

The pathway described above: Glycine, serine and threonine metabolism - Schizosaccharomyces pombe (fission yeast)
KEGG pathway spo00260
Class: Metabolism > Amino acid metabolism

Serine is derived from 3-phospho-D-glycerate, an intermediate of glycolysis, and glycine is derived from serine. Threonine is an essential amino acid, which animals cannot synthesize. In bacteria and plants, threonine is derived from aspartate.

Modules complete in this genome
- Serine biosynthesis, glycerate-3P => serine (M00020)
- Threonine biosynthesis, aspartate => homoserine => threonine (M00018)
- Glycine cleavage system (M00621)
